Clusters of the STRING functional association network
Organism: Eucalyptus grandis

Amino acid salvage: EUGRSUZ_L00979, EUGRSUZ_I01098, EUGRSUZ_I01100, EUGRSUZ_H03413, EUGRSUZ_F01149, EUGRSUZ_F02571, EUGRSUZ_F03307, EUGRSUZ_F03309, EUGRSUZ_C00793, EUGRSUZ_B01017, EUGRSUZ_B01011, EUGRSUZ_B01018
AraC-like ligand binding domain: EUGRSUZ_L00979, EUGRSUZ_H03413, EUGRSUZ_F02571, EUGRSUZ_B01017, EUGRSUZ_B01018
L-methionine salvage from S-adenosylmethionine, and Methylthioribose kinase: EUGRSUZ_I01098, EUGRSUZ_I01100, EUGRSUZ_F01149, EUGRSUZ_F03307, EUGRSUZ_F03309, EUGRSUZ_C00793
Mixed, incl. Regulation of vesicle fusion, and Thermospermine synthase activity: EUGRSUZ_H02558, EUGRSUZ_H03531, EUGRSUZ_F02955, EUGRSUZ_D00027, EUGRSUZ_C00756
Purine metabolism: EUGRSUZ_L02511, EUGRSUZ_K01249, EUGRSUZ_K02753, EUGRSUZ_K02740, EUGRSUZ_K03197, EUGRSUZ_K02972, EUGRSUZ_K03526, EUGRSUZ_J00952, EUGRSUZ_J01749, EUGRSUZ_J02317, EUGRSUZ_J02848, EUGRSUZ_J02809, EUGRSUZ_I00227, EUGRSUZ_I02225, EUGRSUZ_I02089, EUGRSUZ_I02501, EUGRSUZ_H00094, EUGRSUZ_H00506, EUGRSUZ_H01087, EUGRSUZ_H03485, EUGRSUZ_H03483, EUGRSUZ_H04125, EUGRSUZ_H04893, EUGRSUZ_G02502, EUGRSUZ_G02667, EUGRSUZ_G02788, EUGRSUZ_G02720, EUGRSUZ_F01480, EUGRSUZ_F01882, EUGRSUZ_F02260, EUGRSUZ_F02676, EUGRSUZ_F02985, EUGRSUZ_F03882, EUGRSUZ_F04408, EUGRSUZ_E00451, EUGRSUZ_E00626, EUGRSUZ_E00871, EUGRSUZ_E02909, EUGRSUZ_E04334, PURA, EUGRSUZ_D01304, EUGRSUZ_D01220, EUGRSUZ_D02033, EUGRSUZ_C02760, EUGRSUZ_B00131, EUGRSUZ_B01158, EUGRSUZ_B01150, EUGRSUZ_B01087, EUGRSUZ_B03586, EUGRSUZ_B03790, EUGRSUZ_A00534, EUGRSUZ_A00708, EUGRSUZ_A00733, EUGRSUZ_A02068, PURA-2, EUGRSUZ_A02380, EUGRSUZ_A02930
Purine metabolism: EUGRSUZ_K02753, EUGRSUZ_K02740, EUGRSUZ_K03197, EUGRSUZ_K03526, EUGRSUZ_J00952, EUGRSUZ_J01749, EUGRSUZ_J02317, EUGRSUZ_J02809, EUGRSUZ_I00227, EUGRSUZ_I02225, EUGRSUZ_I02501, EUGRSUZ_H00094, EUGRSUZ_H00506, EUGRSUZ_H01087, EUGRSUZ_H04125, EUGRSUZ_H04893, EUGRSUZ_G02502, EUGRSUZ_G02788, EUGRSUZ_G02720, EUGRSUZ_F01480, EUGRSUZ_F02985, EUGRSUZ_F04408, EUGRSUZ_E00871, EUGRSUZ_E04334, EUGRSUZ_D01220, EUGRSUZ_D02033, EUGRSUZ_B00131, EUGRSUZ_B01158, EUGRSUZ_B01150, EUGRSUZ_B03586, EUGRSUZ_B03790, EUGRSUZ_A02068, EUGRSUZ_A02930
Mixed, incl. Phosphotransferase activity, phosphate group as acceptor, and CTP synthase: EUGRSUZ_K02753, EUGRSUZ_K02740, EUGRSUZ_K03197, EUGRSUZ_K03526, EUGRSUZ_J00952, EUGRSUZ_J02317, EUGRSUZ_I00227, EUGRSUZ_I02225, EUGRSUZ_I02501, EUGRSUZ_H00094, EUGRSUZ_H01087, EUGRSUZ_H04893, EUGRSUZ_G02502, EUGRSUZ_G02788, EUGRSUZ_G02720, EUGRSUZ_F01480, EUGRSUZ_F02985, EUGRSUZ_E00871, EUGRSUZ_E04334, EUGRSUZ_D01220, EUGRSUZ_D02033, EUGRSUZ_B00131, EUGRSUZ_B01158, EUGRSUZ_B01150, EUGRSUZ_B03790, EUGRSUZ_A02068, EUGRSUZ_A02930
CTP metabolic process, and GTP phosphohydrolase activity: EUGRSUZ_K03526, EUGRSUZ_I00227, EUGRSUZ_H00094, EUGRSUZ_H01087, EUGRSUZ_G02502, EUGRSUZ_F01480, EUGRSUZ_E00871, EUGRSUZ_E04334, EUGRSUZ_D01220, EUGRSUZ_B03790, EUGRSUZ_A02068, EUGRSUZ_A02930
CTP synthase, and GTP phosphohydrolase activity: EUGRSUZ_K03526, EUGRSUZ_G02502, EUGRSUZ_F01480, EUGRSUZ_E04334, EUGRSUZ_B03790, EUGRSUZ_A02068, EUGRSUZ_A02930
Adenylate kinase activity, and Ribonucleoside-diphosphate reductase complex: EUGRSUZ_K02753, EUGRSUZ_K02740, EUGRSUZ_K03197, EUGRSUZ_J00952, EUGRSUZ_J02317, EUGRSUZ_I02225, EUGRSUZ_I02501, EUGRSUZ_H04893, EUGRSUZ_G02788, EUGRSUZ_F02985, EUGRSUZ_B00131, EUGRSUZ_B01150
Adenylate kinase activity, and Ribonucleoside-diphosphate reductase complex: EUGRSUZ_K02740, EUGRSUZ_J00952, EUGRSUZ_J02317, EUGRSUZ_H04893, EUGRSUZ_G02788, EUGRSUZ_F02985, EUGRSUZ_B01150
Purine nucleoside monophosphate biosynthetic process, and Survival protein SurE: EUGRSUZ_L02511, EUGRSUZ_K01249, EUGRSUZ_J02848, EUGRSUZ_I02089, EUGRSUZ_H03485, EUGRSUZ_H03483, EUGRSUZ_G02667, EUGRSUZ_F02260, EUGRSUZ_F02676, EUGRSUZ_F03882, EUGRSUZ_E00626, EUGRSUZ_E02909, PURA, EUGRSUZ_D01304, EUGRSUZ_C02760, EUGRSUZ_B01087, EUGRSUZ_A00534, EUGRSUZ_A00708, EUGRSUZ_A00733, PURA-2, EUGRSUZ_A02380
GMP metabolic process, and Survival protein SurE: EUGRSUZ_L02511, EUGRSUZ_J02848, EUGRSUZ_I02089, EUGRSUZ_H03485, EUGRSUZ_H03483, EUGRSUZ_G02667, EUGRSUZ_F02676, EUGRSUZ_E00626, EUGRSUZ_E02909, PURA, EUGRSUZ_D01304, EUGRSUZ_B01087, EUGRSUZ_A00708, EUGRSUZ_A00733, PURA-2, EUGRSUZ_A02380
Survival protein SurE, and GMP metabolic process: EUGRSUZ_J02848, EUGRSUZ_I02089, EUGRSUZ_H03485, EUGRSUZ_H03483, EUGRSUZ_G02667, EUGRSUZ_F02676, EUGRSUZ_E00626, EUGRSUZ_D01304, EUGRSUZ_B01087, EUGRSUZ_A02380
Survival protein SurE, and Guanylate kinase: EUGRSUZ_J02848, EUGRSUZ_H03485, EUGRSUZ_F02676, EUGRSUZ_B01087, EUGRSUZ_A02380
Adenylosuccinate synthetase, and MGS-like domain: EUGRSUZ_L02511, EUGRSUZ_E02909, PURA, EUGRSUZ_A00708, EUGRSUZ_A00733, PURA-2
Deoxyribonucleotide biosynthetic process, and DNA synthesis: EUGRSUZ_I01646, EUGRSUZ_H04795, EUGRSUZ_G01624, EUGRSUZ_G02222, EUGRSUZ_F01560, EUGRSUZ_F01594, EUGRSUZ_E00627, EUGRSUZ_D01432, EUGRSUZ_D02291, EUGRSUZ_C01497, EUGRSUZ_B00111, EUGRSUZ_A01057, EUGRSUZ_A01374, EUGRSUZ_A01332, EUGRSUZ_A01571
Deoxyribonucleoside monophosphate biosynthetic process, and Deoxyribonucleoside triphosphate biosynthetic process: EUGRSUZ_G01624, EUGRSUZ_F01560, EUGRSUZ_F01594, EUGRSUZ_D01432, EUGRSUZ_D02291, EUGRSUZ_C01497, EUGRSUZ_B00111, EUGRSUZ_A01057, EUGRSUZ_A01374, EUGRSUZ_A01332
Pyrimidine deoxyribonucleoside monophosphate metabolic process: EUGRSUZ_G01624, EUGRSUZ_F01560, EUGRSUZ_F01594, EUGRSUZ_A01057, EUGRSUZ_A01332
UMP-CMP kinase, and MazG-like family: EUGRSUZ_K02495, EUGRSUZ_I02087, EUGRSUZ_H00497, EUGRSUZ_G00116, A0A059CFV8, EUGRSUZ_A02880
Mixed, incl. Adenosine deaminase activity, and Phosphoribulokinase/uridine kinase: EUGRSUZ_L00998, EUGRSUZ_L00273, EUGRSUZ_K01392, A0A059A303, EUGRSUZ_K03568, EUGRSUZ_J00287, EUGRSUZ_J00780, EUGRSUZ_J00782, EUGRSUZ_J02234, EUGRSUZ_J02325, EUGRSUZ_I00119, EUGRSUZ_I01725, EUGRSUZ_I02776, EUGRSUZ_H01313, EUGRSUZ_H04136, EUGRSUZ_H04442, EUGRSUZ_H04604, EUGRSUZ_G00337, A0A059BEP8, A0A059BEX2, EUGRSUZ_G02380, EUGRSUZ_F02018, EUGRSUZ_F03667, A0A059C533, A0A059C576, A0A059C5K6, EUGRSUZ_E02102, EUGRSUZ_E02155, EUGRSUZ_E02175, A0A059C618, A0A059C632, A0A059C640, A0A059C666, A0A059C693, EUGRSUZ_E02600, A0A059C6P5, EUGRSUZ_E02240, EUGRSUZ_E02304, A0A059C711, A0A059C7D3, EUGRSUZ_E02911, A0A059C7Q3, EUGRSUZ_C00902, EUGRSUZ_C03478, EUGRSUZ_C03620, EUGRSUZ_C03640, EUGRSUZ_B00660, EUGRSUZ_B01777, EUGRSUZ_B01797, EUGRSUZ_B02718, EUGRSUZ_B03089, EUGRSUZ_B03842, EUGRSUZ_A00425, EUGRSUZ_A00423, EUGRSUZ_A00427, A0A059DEM6, A0A059DFG0
Adenosine deaminase activity, and Xanthine metabolic process: EUGRSUZ_L00998, EUGRSUZ_L00273, A0A059A303, EUGRSUZ_J00287, EUGRSUZ_J00780, EUGRSUZ_J00782, EUGRSUZ_H04136, EUGRSUZ_H04604, EUGRSUZ_G00337, EUGRSUZ_G02380, A0A059C533, A0A059C576, A0A059C5K6, EUGRSUZ_E02102, EUGRSUZ_E02155, A0A059C618, A0A059C632, A0A059C640, A0A059C666, EUGRSUZ_E02600, A0A059C6P5, EUGRSUZ_E02304, A0A059C711, A0A059C7D3, EUGRSUZ_E02911, A0A059C7Q3, EUGRSUZ_C03478, EUGRSUZ_C03620, EUGRSUZ_C03640, EUGRSUZ_A00425, EUGRSUZ_A00423, EUGRSUZ_A00427
Adenosine deaminase activity, and Xanthine metabolic process: EUGRSUZ_L00998, EUGRSUZ_L00273, A0A059A303, EUGRSUZ_J00287, EUGRSUZ_J00780, EUGRSUZ_J00782, EUGRSUZ_H04136, EUGRSUZ_H04604, EUGRSUZ_G00337, EUGRSUZ_G02380, A0A059C533, A0A059C5K6, EUGRSUZ_E02155, A0A059C618, A0A059C632, A0A059C640, A0A059C6P5, EUGRSUZ_E02304, A0A059C711, A0A059C7D3, EUGRSUZ_E02911, EUGRSUZ_C03478, EUGRSUZ_C03620, EUGRSUZ_C03640, EUGRSUZ_A00425, EUGRSUZ_A00423, EUGRSUZ_A00427
Adenosine deaminase activity: EUGRSUZ_L00998, A0A059A303, EUGRSUZ_H04136, EUGRSUZ_G00337, EUGRSUZ_G02380, A0A059C533, A0A059C618, A0A059C632, A0A059C640, EUGRSUZ_E02304, A0A059C711, A0A059C7D3, EUGRSUZ_E02911, EUGRSUZ_C03478, EUGRSUZ_C03620, EUGRSUZ_C03640, EUGRSUZ_A00423, EUGRSUZ_A00427
Adenosine deaminase activity: EUGRSUZ_L00998, A0A059A303, EUGRSUZ_H04136, EUGRSUZ_G02380, A0A059C533, A0A059C618, A0A059C640, A0A059C7D3, EUGRSUZ_E02911, EUGRSUZ_C03478, EUGRSUZ_C03620, EUGRSUZ_C03640, EUGRSUZ_A00427
APOBEC/CMP deaminase, zinc-binding, and Inosine nucleosidase activity: EUGRSUZ_L00998, EUGRSUZ_H04136, A0A059C7D3, EUGRSUZ_E02911, EUGRSUZ_A00427
Xanthine metabolic process, and Uricase: EUGRSUZ_L00273, EUGRSUZ_J00287, EUGRSUZ_J00780, EUGRSUZ_J00782, EUGRSUZ_H04604
Mixed, incl. Phosphoribulokinase/uridine kinase, and Glycogen synthase kinase 3, catalytic domain: EUGRSUZ_K01392, EUGRSUZ_K03568, EUGRSUZ_J02234, EUGRSUZ_J02325, EUGRSUZ_I00119, EUGRSUZ_I01725, EUGRSUZ_I02776, EUGRSUZ_H01313, EUGRSUZ_H04442, A0A059BEP8, A0A059BEX2, EUGRSUZ_F02018, EUGRSUZ_F03667, EUGRSUZ_C00902, EUGRSUZ_B00660, EUGRSUZ_B01777, EUGRSUZ_B01797, EUGRSUZ_B02718, EUGRSUZ_B03089, EUGRSUZ_B03842, A0A059DEM6, A0A059DFG0
Mixed, incl. Glycogen synthase kinase 3, catalytic domain, and Beta-catenin binding: EUGRSUZ_K01392, EUGRSUZ_K03568, EUGRSUZ_I00119, EUGRSUZ_I02776, EUGRSUZ_H01313, EUGRSUZ_H04442, A0A059BEP8, A0A059BEX2, EUGRSUZ_F03667, EUGRSUZ_B01797, EUGRSUZ_B03089, EUGRSUZ_B03842
Beta-catenin binding, and Glycogen synthase kinase 3, catalytic domain: EUGRSUZ_K03568, EUGRSUZ_H01313, EUGRSUZ_H04442, EUGRSUZ_F03667, EUGRSUZ_B01797, EUGRSUZ_B03089, EUGRSUZ_B03842
UMP salvage, and Cell-cell adhesion via plasma-membrane adhesion molecules: EUGRSUZ_J02234, EUGRSUZ_J02325, EUGRSUZ_I01725, EUGRSUZ_F02018, EUGRSUZ_C00902, EUGRSUZ_B00660, EUGRSUZ_B01777, EUGRSUZ_B02718, A0A059DEM6, A0A059DFG0
UMP salvage, and Pyrimidine nucleoside metabolic process: EUGRSUZ_J02325, EUGRSUZ_I01725, EUGRSUZ_C00902, EUGRSUZ_B02718, A0A059DEM6
Riboflavin metabolism, and NADPH-dependent FMN reductase-like: EUGRSUZ_L01202, EUGRSUZ_K01017, EUGRSUZ_K01125, EUGRSUZ_K03116, EUGRSUZ_J01178, EUGRSUZ_J02077, EUGRSUZ_I02466, EUGRSUZ_H00559, EUGRSUZ_H01379, EUGRSUZ_H04741, EUGRSUZ_G00852, EUGRSUZ_G00876, EUGRSUZ_G00853, EUGRSUZ_G01033, EUGRSUZ_G00874, EUGRSUZ_G01034, EUGRSUZ_G02074, EUGRSUZ_G02586, EUGRSUZ_F02801, EUGRSUZ_F03383, EUGRSUZ_D00187, EUGRSUZ_D00882, EUGRSUZ_D01849, EUGRSUZ_D02284, A0A059CIS2, A0A059CJ58, EUGRSUZ_C00113, EUGRSUZ_B02266, EUGRSUZ_B02655, EUGRSUZ_B02657, EUGRSUZ_B02656, EUGRSUZ_B03432
Riboflavin metabolism: EUGRSUZ_L01202, EUGRSUZ_K01017, EUGRSUZ_K01125, EUGRSUZ_J02077, EUGRSUZ_H00559, EUGRSUZ_H01379, EUGRSUZ_H04741, EUGRSUZ_G00852, EUGRSUZ_G00876, EUGRSUZ_G00853, EUGRSUZ_G00874, EUGRSUZ_G02074, EUGRSUZ_G02586, EUGRSUZ_F02801, EUGRSUZ_D00187, EUGRSUZ_D01849, EUGRSUZ_D02284, EUGRSUZ_C00113, EUGRSUZ_B02655, EUGRSUZ_B02657, EUGRSUZ_B02656
Riboflavin metabolic process: EUGRSUZ_L01202, EUGRSUZ_K01017, EUGRSUZ_J02077, EUGRSUZ_H04741, EUGRSUZ_G00876, EUGRSUZ_G00874, EUGRSUZ_F02801, EUGRSUZ_D00187, EUGRSUZ_D02284, EUGRSUZ_C00113
Lumazine synthase, and GTP cyclohydrolase II: EUGRSUZ_L01202, EUGRSUZ_K01017, EUGRSUZ_J02077, EUGRSUZ_G00876, EUGRSUZ_F02801
Riboflavin biosynthesis protein RibD, and GTP cyclohydrolase II: EUGRSUZ_H04741, EUGRSUZ_G00874, EUGRSUZ_D00187, EUGRSUZ_D02284, EUGRSUZ_C00113
FMN adenylyltransferase activity, and Purple acid phosphatase: EUGRSUZ_K01125, EUGRSUZ_H00559, EUGRSUZ_G00852, EUGRSUZ_G00853, EUGRSUZ_G02586
NADPH-dependent FMN reductase, and NADPH dehydrogenase (quinone) activity: EUGRSUZ_J01178, EUGRSUZ_I02466, EUGRSUZ_G01033, EUGRSUZ_G01034, A0A059CIS2, A0A059CJ58
Mixed, incl. O2/CO2 exchange in erythrocytes, and Nucleobase cation symporter 2 family: EUGRSUZ_L01815, EUGRSUZ_L01814, EUGRSUZ_K00759, EUGRSUZ_K01040, EUGRSUZ_K02286, EUGRSUZ_K02759, EUGRSUZ_K02873, EUGRSUZ_K03131, EUGRSUZ_J00283, EUGRSUZ_J00683, EUGRSUZ_J00134, EUGRSUZ_J00429, EUGRSUZ_J00682, EUGRSUZ_I00242, EUGRSUZ_I01738, EUGRSUZ_I02621, EUGRSUZ_H00434, EUGRSUZ_H04721, EUGRSUZ_G00868, EUGRSUZ_G02648, EUGRSUZ_G02568, EUGRSUZ_G02644, EUGRSUZ_G02645, EUGRSUZ_G02647, EUGRSUZ_G02646, EUGRSUZ_G02733, EUGRSUZ_G03365, EUGRSUZ_F00033, EUGRSUZ_G03242, EUGRSUZ_F00125, EUGRSUZ_F02038, EUGRSUZ_F03492, EUGRSUZ_F04457, EUGRSUZ_E03116, A0A059C897, A0A059C943, EUGRSUZ_E03319, EUGRSUZ_E04318, EUGRSUZ_D00480, EUGRSUZ_D01130, EUGRSUZ_D02302, EUGRSUZ_C03730, EUGRSUZ_B00347, EUGRSUZ_B02555, EUGRSUZ_B02879, A0A059D985, A0A059DA51, EUGRSUZ_A00252, EUGRSUZ_A00710, EUGRSUZ_A01597
